Organism: Rattus norvegicus (translated from human by orthology)
Modification: phosphorylation
Evidence: text mining, prediction, high-throughput screens or automatic expansion of pathway diagrams; not curated as such by hand; the effect may be indirect

Proteins and sites reported downstream:
Fgfr1: Tyr560 [Reactome]; Tyr561 [Reactome]; Tyr637 [Reactome]; Tyr673 [Reactome]; Tyr683 [Reactome]

Upstream protein: A0A0G2JTJ4